CDP-diacylglycerol biosynthesis in Legionella jordanis

Class: Phospholipid metabolism. Proteins placed by automatic annotation (unreviewed entries).

Sub-pathway: CDP-diacylglycerol from sn-glycerol 3-phosphate
Step 3 of 3: phosphatidate cytidylyltransferase (EC 2.7.7.41). Genes: Ljor_1644 (A0A0W0VB40)
  a 1,2-diacyl-sn-glycero-3-phosphate + CTP + H(+) = a CDP-1,2-diacyl-sn-glycerol + diphosphate [RHEA:16229]
